# Phenylalanine, tyrosine and tryptophan biosynthesis - Paraurantiacibacter namhicola
KEGG pathway anh00400
Organism: Paraurantiacibacter namhicola (Prokaryotes > Bacteria > Alphaproteobacteria > Paraurantiacibacter)
Projected from a reference pathway through KEGG orthologs, so not all of it need apply to this organism.
Class: Metabolism > Amino acid metabolism

Shikimate pathway, phosphoenolpyruvate + erythrose-4P => chorismate (module M00022, complete in this genome)
1) Phosphoenolpyruvate + D-Erythrose 4-phosphate => 2-Dehydro-3-deoxy-D-arabino-heptonate 7-phosphate. Phosphoenolpyruvate + D-Erythrose 4-phosphate + H2O <=> 2-Dehydro-3-deoxy-D-arabino-heptonate 7-phosphate + Orthophosphate (R01826, EC 2.5.1.54). Catalysed by 3-deoxy-7-phosphoheptulonate synthase: aroH (A6F65_01266).
2) 2-Dehydro-3-deoxy-D-arabino-heptonate 7-phosphate => 3-Dehydroquinate. 2-Dehydro-3-deoxy-D-arabino-heptonate 7-phosphate <=> 3-Dehydroquinate + Orthophosphate (R03083, EC 4.2.3.4). Catalysed by 3-dehydroquinate synthase: aroB (A6F65_01907).
3) 3-Dehydroquinate <=> 3-Dehydroshikimate. 3-Dehydroquinate <=> 3-Dehydroshikimate + H2O (R03084, EC 4.2.1.10). Catalysed by 3-dehydroquinate dehydratase II: yqhS (A6F65_02009).
4) 3-Dehydroshikimate <=> Shikimate. Shikimate + NADP+ <=> 3-Dehydroshikimate + NADPH + H+ (R02413, EC 1.1.1.25). Catalysed by shikimate dehydrogenase: aroE (A6F65_00433).
5) Shikimate => Shikimate 3-phosphate. ATP + Shikimate <=> ADP + Shikimate 3-phosphate (R02412, EC 2.7.1.71). Catalysed by shikimate kinase: aroK (A6F65_01906).
6) Shikimate 3-phosphate <=> 5-O-(1-Carboxyvinyl)-3-phosphoshikimate. Phosphoenolpyruvate + Shikimate 3-phosphate <=> Orthophosphate + 5-O-(1-Carboxyvinyl)-3-phosphoshikimate (R03460, EC 2.5.1.19). Catalysed by 3-phosphoshikimate 1-carboxyvinyltransferase: aroA (A6F65_01450).
7) 5-O-(1-Carboxyvinyl)-3-phosphoshikimate => Chorismate. 5-O-(1-Carboxyvinyl)-3-phosphoshikimate <=> Chorismate + Orthophosphate (R01714, EC 4.2.3.5). Catalysed by chorismate synthase: aroC (A6F65_02542).

Tryptophan biosynthesis, chorismate => tryptophan (module M00023, complete in this genome)
1) Chorismate => Anthranilate. Chorismate + Ammonia <=> Anthranilate + Pyruvate + H2O (R00985, EC 4.1.3.27). Catalysed by anthranilate synthase component I: trpE (A6F65_01769); anthranilate synthase component II: trpG (A6F65_01773). Alternatively: Chorismate + L-Glutamine <=> Anthranilate + Pyruvate + L-Glutamate (R00986, EC 4.1.3.27). Catalysed by anthranilate synthase component I: trpE; anthranilate synthase component II: trpG.
2) Anthranilate <=> N-(5-Phospho-D-ribosyl)anthranilate. N-(5-Phospho-D-ribosyl)anthranilate + Diphosphate <=> Anthranilate + 5-Phospho-alpha-D-ribose 1-diphosphate (R01073, EC 2.4.2.18). Catalysed by anthranilate phosphoribosyltransferase: trpD (A6F65_01774).
3) N-(5-Phospho-D-ribosyl)anthranilate <=> 1-(2-Carboxyphenylamino)-1-deoxy-D-ribulose 5-phosphate (R03509, EC 5.3.1.24). Catalysed by phosphoribosylanthranilate isomerase: trpF (A6F65_01430).
4) 1-(2-Carboxyphenylamino)-1-deoxy-D-ribulose 5-phosphate <=> Indoleglycerol phosphate. 1-(2-Carboxyphenylamino)-1-deoxy-D-ribulose 5-phosphate <=> Indoleglycerol phosphate + CO2 + H2O (R03508, EC 4.1.1.48). Catalysed by indole-3-glycerol phosphate synthase: trpC (A6F65_01775).
5) Indoleglycerol phosphate <=> L-Tryptophan. L-Serine + Indoleglycerol phosphate <=> L-Tryptophan + D-Glyceraldehyde 3-phosphate + H2O (R02722, EC 4.2.1.20). Catalysed by tryptophan synthase alpha chain: trpA (A6F65_01427); tryptophan synthase beta chain: trpB (A6F65_01429).

Phenylalanine biosynthesis, chorismate => phenylpyruvate => phenylalanine (module M00024, complete in this genome)
1) Chorismate <=> Prephenate (R01715, EC 5.4.99.5). Catalysed by chorismate mutase: tyrA (A6F65_01988).
2) Prephenate => Phenylpyruvate. Prephenate <=> Phenylpyruvate + H2O + CO2 (R01373, EC 4.2.1.51). Catalysed by prephenate dehydratase: pheA (A6F65_02514).
3) Phenylpyruvate <=> L-Phenylalanine. L-Phenylalanine + 2-Oxoglutarate <=> Phenylpyruvate + L-Glutamate (R00694, EC 2.6.1.1, 2.6.1.57, 2.6.1.9). Catalysed by aspartate aminotransferase: aspC_1 (A6F65_00628); histidinol-phosphate aminotransferase: hisC2 (A6F65_00752); aromatic-amino-acid transaminase: aspC_2 (A6F65_00852).

Tyrosine biosynthesis, chorismate => arogenate => tyrosine (module M00040, complete in this genome)
1) Chorismate <=> Prephenate. Reaction R01715 (tyrA), as in step 1 of module M00024.
2) Prephenate => L-Arogenate. Oxaloacetate + L-Arogenate <=> L-Aspartate + Prephenate (R01731, EC 2.6.1.57). Catalysed by aromatic-amino-acid transaminase: aspC_2.
3) L-Arogenate => L-Tyrosine. L-Arogenate + NAD+ <=> L-Tyrosine + CO2 + NADH + H+ (R00732, EC 1.3.1.43). Catalysed by cyclohexadieny/prephenate dehydrogenase: A6F65_00751.

Tyrosine biosynthesis, chorismate => HPP => tyrosine (module M00025, partly present)
1) Chorismate <=> Prephenate. Reaction R01715 (tyrA), as in step 1 of module M00024.
2) Prephenate <=> 3-(4-Hydroxyphenyl)pyruvate. Prephenate + NAD+ <=> 3-(4-Hydroxyphenyl)pyruvate + CO2 + NADH + H+ (R01728, EC 1.3.1.12). Catalysed by cyclohexadieny/prephenate dehydrogenase: A6F65_00751.
3) 3-(4-Hydroxyphenyl)pyruvate <=> L-Tyrosine. L-Tyrosine + 2-Oxoglutarate <=> 3-(4-Hydroxyphenyl)pyruvate + L-Glutamate (R00734, EC 2.6.1.1, 2.6.1.57, 2.6.1.9). Catalysed by aspartate aminotransferase: aspC_1; histidinol-phosphate aminotransferase: hisC2; aromatic-amino-acid transaminase: aspC_2.

Further reactions
- L-Arogenate => L-Phenylalanine. L-Arogenate <=> L-Phenylalanine + H2O + CO2 (R00691, EC 4.2.1.51). Catalysed by prephenate dehydratase: pheA.
- Indoleglycerol phosphate <=> Indole. Indoleglycerol phosphate <=> Indole + D-Glyceraldehyde 3-phosphate (R02340, EC 4.2.1.20). Catalysed by tryptophan synthase alpha chain: trpA; tryptophan synthase beta chain: trpB.
- Indole => L-Tryptophan. L-Serine + Indole <=> L-Tryptophan + H2O (R00674, EC 4.2.1.20). Catalysed by tryptophan synthase alpha chain: trpA; tryptophan synthase beta chain: trpB.
- L-Phenylalanine => L-Tyrosine. Tetrahydrobiopterin + L-Phenylalanine + Oxygen <=> Dihydrobiopterin + L-Tyrosine + H2O (R01795, EC 1.14.16.1). Catalysed by phenylalanine-4-hydroxylase: phhA (A6F65_00613).

Modules complete in this genome
- Shikimate pathway, phosphoenolpyruvate + erythrose-4P => chorismate (M00022)
- Tryptophan biosynthesis, chorismate => tryptophan (M00023)
- Phenylalanine biosynthesis, chorismate => phenylpyruvate => phenylalanine (M00024)
- Tyrosine biosynthesis, chorismate => arogenate => tyrosine (M00040)
